One subsystem of EMBL GEMs Amycolatopsis australiensis DSM 44671, a genome-scale metabolic model of Amycolatopsis australiensis DSM 44671: 3 reactions and 4 genes.
The model file names no subsystems; reactions are grouped by the subsystem or pathway that their identifiers have in BiGG, VMH, KEGG or MetaCyc, so a group may be only a fragment of its pathway.

- H+ [periplasm] + 3 Hydroxyphenylacetic acid [periplasm] -> H+ [cytosol] + 3 Hydroxyphenylacetic acid [cytosol]. HPA permease, encoded by WP_072481453.1.
- H+ + NADH + O2 + 3 Hydroxyphenylacetic acid -> H2O + NAD+ + 3-4-Dihydroxyphenylacetate in the cytosol. HPA monooxygenase (EC 1.14.14.9), encoded by WP_072478551.1 and WP_072480491.1.
- Phenylacetic acid [extracellular space] <-> Phenylacetic acid [periplasm]. Phenylacetic acid transport via outer membrane porin, encoded by WP_072475386.1.

Subsystem: Aromatic Acid Breakdown